Riboflavin metabolism in Nitratireductor indicus C115
Subsystem of EMBL GEMs Nitratireductor indicus C115, a genome-scale metabolic model of Nitratireductor indicus C115. It holds 3 reactions and 3 genes.
The model file names no subsystems; reactions are grouped by the subsystem or pathway that their identifiers have in BiGG, VMH, KEGG or MetaCyc, so a group may be only a fragment of its pathway.

1. ACP1 FMN (ACP1_FMN), EC 3.1.3.2
   FMN + H2O -> Phosphate + Riboflavin  (cytosol)
   Genes: WP_009756216.1

2. GTP cyclohydrolase II (GTPCII)
   GTP + 3 H2O -> Formate + 2 H+ + Diphosphate + 2 5 Diamino 6 hydroxy 4 5 phosphoribosylamino pyrimidine  (cytosol)
   Genes: WP_009451371.1

3. Diaminohydroxyphosphoribosylaminopyrimidine deaminase (DHPPDA)
   H+ + H2O + 2 5 Diamino 6 hydroxy 4 5 phosphoribosylamino pyrimidine -> 5-Amino-6-(5'-phosphoribosylamino)uracil + Ammonium  (cytosol)
   Genes: WP_009450169.1

Genes: WP_009756216.1, WP_009450169.1, WP_009451371.1